Myo-inositol degradation into D-glucuronate in Anhinga anhinga

Class: Polyol metabolism. Proteins placed by automatic annotation (unreviewed entries).

Sub-pathway: D-glucuronate from myo-inositol
Step 1 of 1: inositol oxygenase (EC 1.13.99.1). Genes: Miox (ANHANH_R02817, A0A851QDZ1)
  myo-inositol + O2 = D-glucuronate + H2O + H(+) [RHEA:23696]
